XMP biosynthesis via de novo pathway in Pilimelia terevasa

Class: Purine metabolism. Proteins placed by automatic annotation (unreviewed entries).

Sub-pathway: XMP from IMP
Step 1 of 1: IMP dehydrogenase (EC 1.1.1.205). Genes: guaB (GCM10010124_03450, A0A8J3FEH7)
  IMP + NAD(+) + H2O = XMP + NADH + H(+) [RHEA:11708]
